Lysine biosynthesis in Thermotoga profunda AZM34c06
Subsystem of EMBL GEMs Thermotoga profunda AZM34c06, a genome-scale metabolic model of Thermotoga profunda AZM34c06. It holds 3 reactions and 3 genes.
The model file names no subsystems; reactions are grouped by the subsystem or pathway that their identifiers have in BiGG, VMH, KEGG or MetaCyc, so a group may be only a fragment of its pathway.

1. L-2,3,4,5-tetrahydrodipicolinate N2-acetyltransferase, EC 2.3.1.89
   Acetyl-CoA + H2O + 2,3,4,5-Tetrahydrodipicolinate => CoA + N-Acetyl-L-2-amino-6-oxopimelate  (cytosol)
   Genes: WP_052465240.1

2. E N-acetyl-L,L-diaminopimelate aminotransferase, EC 2.6.1.-
   L-Glutamate + N-Acetyl-L-2-amino-6-oxopimelate <=> 2-Oxoglutarate + N6-Acetyl-LL-2,6-diaminoheptanedioate  (cytosol)
   Genes: WP_041083483.1

3. N-acetyl-L,L-diaminopimelate deacetylase, EC 3.5.1.47
   H2O + N6-Acetyl-LL-2,6-diaminoheptanedioate <=> LL-2,6-Diaminoheptanedioate + Acetate  (cytosol)
   Genes: WP_082025831.1